Regulon: Glyma.09G235300 targets
Species: Glycine max
Database: PlantRegMap
Method: promoter scan with the factor's binding motif, no further support

Genes with the motif in their promoter (263):
Glyma.01G034100, Glyma.01G089100, Glyma.01G105500, Glyma.01G107500, Glyma.01G122300, Glyma.01G137800, Glyma.01G145700, Glyma.01G156500, Glyma.01G162100, Glyma.01G173300, Glyma.01G175000, Glyma.01G197100, Glyma.01G207400, Glyma.01G232400, Glyma.02G009900, Glyma.02G053200, Glyma.02G056200, Glyma.02G060100, Glyma.02G068600, Glyma.02G072100, Glyma.02G074000, Glyma.02G083900, Glyma.02G092200, Glyma.02G108900, Glyma.02G134800,
Glyma.02G208400, Glyma.02G239200, Glyma.02G248800, Glyma.02G253800, Glyma.02G286200, Glyma.02G290900, Glyma.03G002000, Glyma.03G009700, Glyma.03G025300, Glyma.03G047200, Glyma.03G056700, Glyma.03G091700, Glyma.03G107900, Glyma.03G108000, Glyma.03G193500, Glyma.03G214200, Glyma.03G221200, Glyma.03G243700, Glyma.03G262000, Glyma.04G005400, Glyma.04G010600, Glyma.04G051600, Glyma.04G122400, Glyma.04G127900, Glyma.04G131200,
Glyma.04G141500, Glyma.04G157300, Glyma.04G165900, Glyma.04G182100, Glyma.04G216400, Glyma.04G226500, Glyma.05G039300, Glyma.05G062200, Glyma.05G064900, Glyma.05G144000, Glyma.05G181300, Glyma.05G181400, Glyma.05G220800, Glyma.06G013500, Glyma.06G038300, Glyma.06G048300, Glyma.06G053700, Glyma.06G098000, Glyma.06G129000, Glyma.06G176200, Glyma.06G178500, Glyma.06G186700, Glyma.06G199500, Glyma.06G217600, Glyma.06G313100,
Glyma.07G014100, Glyma.07G021100, Glyma.07G022400, Glyma.07G027800, Glyma.07G032000, Glyma.07G046000, Glyma.07G063900, Glyma.07G064800, Glyma.07G067000, Glyma.07G069300, Glyma.07G081700, Glyma.07G139600, Glyma.07G160300, Glyma.07G163500, Glyma.07G183200, Glyma.07G204500, Glyma.07G222700, Glyma.07G228800, Glyma.07G235600, Glyma.07G269400, Glyma.07G271900, Glyma.08G023500, Glyma.08G146600, Glyma.08G205900, Glyma.08G219500,
Glyma.08G227200, Glyma.08G234200, Glyma.08G278100, Glyma.08G297300, Glyma.08G302300, Glyma.08G303300, Glyma.08G331000, Glyma.08G331700, Glyma.08G334300, Glyma.08G367000, Glyma.09G011400, Glyma.09G051300, Glyma.09G062800, Glyma.09G111400, Glyma.09G121400, Glyma.09G123000, Glyma.09G124200, Glyma.09G137500, Glyma.09G140800, Glyma.09G161200, Glyma.09G166600, Glyma.09G167600, Glyma.09G202400, Glyma.09G224700, Glyma.09G264400,
Glyma.10G002900, Glyma.10G008200, Glyma.10G023400, Glyma.10G026800, Glyma.10G072100, Glyma.10G120900, Glyma.10G130400, Glyma.10G155900, Glyma.10G161300, Glyma.10G219800, Glyma.10G246900, Glyma.10G267800, Glyma.10G270800, Glyma.10G272000, Glyma.10G274600, Glyma.10G278100, Glyma.10G284000, Glyma.10G294000, Glyma.11G035800, Glyma.11G044500, Glyma.11G044600, Glyma.11G047000, Glyma.11G077500, Glyma.11G081500, Glyma.11G088300,
Glyma.11G135300, Glyma.11G144000, Glyma.11G158300, Glyma.11G175000, Glyma.11G211200, Glyma.11G214000, Glyma.11G223100, Glyma.11G223500, Glyma.12G026300, Glyma.12G067400, Glyma.12G067700, Glyma.12G074800, Glyma.12G077400, Glyma.12G149500, Glyma.12G221100, Glyma.12G229600, Glyma.13G037800, Glyma.13G049300, Glyma.13G061400, Glyma.13G090900, Glyma.13G122200, Glyma.13G167600, Glyma.13G218600, Glyma.13G233100, Glyma.13G258300,
Glyma.13G258400, Glyma.13G287100, Glyma.13G358800, Glyma.14G003500, Glyma.14G024500, Glyma.14G031400, Glyma.14G045300, Glyma.14G049400, Glyma.14G053000, Glyma.14G055800, Glyma.14G080600, Glyma.14G107000, Glyma.14G136700, Glyma.14G155300, Glyma.14G220300, Glyma.15G039300, Glyma.15G048900, Glyma.15G056900, Glyma.15G057000, Glyma.15G087900, Glyma.15G098600, Glyma.15G129900, Glyma.15G130000, Glyma.15G140800, Glyma.15G207600,
Glyma.15G216300, Glyma.15G222300, Glyma.15G250900, Glyma.15G255900, Glyma.16G057600, Glyma.16G073500, Glyma.16G105700, Glyma.16G105800, Glyma.16G123100, Glyma.16G149900, Glyma.16G163600, Glyma.16G189800, Glyma.16G194800, Glyma.16G194900, Glyma.16G214700, Glyma.17G002200, Glyma.17G078600, Glyma.17G102100, Glyma.17G149300, Glyma.17G151600, Glyma.17G215000, Glyma.18G008100, Glyma.18G017700, Glyma.18G046600, Glyma.18G077200,
Glyma.18G085400, Glyma.18G127700, Glyma.18G183600, Glyma.18G186800, Glyma.18G208500, Glyma.18G232400, Glyma.18G259100, Glyma.19G040900, Glyma.19G042000, Glyma.19G056000, Glyma.19G058400, Glyma.19G077000, Glyma.19G108100, Glyma.19G116000, Glyma.19G136600, Glyma.19G181300, Glyma.19G225000, Glyma.19G251500, Glyma.19G261100, Glyma.20G007600, Glyma.20G013000, Glyma.20G015100, Glyma.20G024200, Glyma.20G026200, Glyma.20G046400,
Glyma.20G055500, Glyma.20G056500, Glyma.20G087000, Glyma.20G110300, Glyma.20G111100, Glyma.20G115200, Glyma.20G145000, Glyma.20G145300, Glyma.20G163400, Glyma.20G186600, Glyma.20G208300, Glyma.20G226900, Glyma.U000200
